Hexose metabolism in Cerasicoccus arenae

Class: Carbohydrate metabolism. Proteins placed by automatic annotation (unreviewed entries).

Member: aldose 1-epimerase (EC 5.1.3.3). Genes: galM (GCM10007047_18550, A0A8J3DHV8)
  alpha-D-glucose = beta-D-glucose [RHEA:10264]
